Betaine biosynthesis via choline pathway in Vigna angularis var. angularis

Class: Amine and polyamine biosynthesis. Proteins placed by automatic annotation (unreviewed entries).

Sub-pathway: betaine aldehyde from choline (monooxygenase route)
Step 1 of 1: choline monooxygenase (EC 1.14.15.7). Genes: Vigan.01G484400 (VIGAN_01484400, A0A0S3R806)
  choline + 2 reduced [2Fe-2S]-[ferredoxin] + O2 + 2 H(+) = betaine aldehyde hydrate + 2 oxidized [2Fe-2S]-[ferredoxin] + H2O [RHEA:17769]
